Starch and sucrose metabolism in Clostridium saccharoperbutylacetonicum N1 4 HMT
Subsystem of AGORA2 Clostridium saccharoperbutylacetonicum N1 4 HMT, a genome-scale metabolic model of Clostridium saccharoperbutylacetonicum N1 4 HMT, version 2.01. It holds 30 reactions and 35 genes.

1. Alpha-Amylase, Extracellular (Strch1 -> Strch2)
   8 H2O + starch, structure 1 (1,6-{7[1,4-Glc], 4[1,4-Glc]}) => 8 D-glucose + starch, structure 2 (1,6-{2[1,4-Glc], [1,4-Glc]})  (extracellular space)
   MetaNetX MNXR95832

2. Oligo-1, 6-Glucosidase (Strch2 ->Strch3), Extracellular
   H2O + starch, structure 2 (1,6-{2[1,4-Glc], [1,4-Glc]}) => D-glucose + Maltose  (extracellular space)
   MetaNetX MNXR102084

3. Alpha-Amylase, Extracellular (Glygn2 -> Glygn4)
   glycogen, structure 2 (glycogenin-1,6-{7[1,4-Glc], 4[1,4-Glc]}) + 8 H2O => 8 D-glucose + glycogen, structure 4 (glycogenin-1,6-{2[1,4-Glc], [1,4-Glc]})  (extracellular space)
   MetaNetX MNXR95833

4. Oligo-1, 6-Glucosidase (Glygn4 -> Glygn5), Extracellular
   glycogen, structure 4 (glycogenin-1,6-{2[1,4-Glc], [1,4-Glc]}) + H2O => D-glucose + glycogen, structure 5 (glycogenin-2[1,4-Glc])  (extracellular space)
   MetaNetX MNXR102083

5. Glucoamylase, Extracellular (Glygn5 -> Malt)
   glycogen, structure 5 (glycogenin-2[1,4-Glc]) + H2O => Tyr-194 of apo-glycogenin protein (primer for glycogen synthesis) + Maltose  (extracellular space)
   MetaNetX MNXR100033

6. 1,4-beta-D-Glucan glucohydrolase, EC 3.2.1.21
   cellobiose + H2O => 2 D-glucose  (cytosol)
   Genes: g.32397.CDS.2379 or g.32397.CDS.510 or g.32397.CDS.4274 or g.32397.CDS.4439 or g.32397.CDS.5704 or g.32397.CDS.5321 or g.32397.CDS.1681 or g.32397.CDS.4517 or g.32397.CDS.5630 or g.32397.CDS.4639 or g.32397.CDS.3249 or g.32397.CDS.5798 or g.32397.CDS.5567
   MetaNetX MNXR6106

7. beta-glucosidase (methyl-alpha-D-glucoside), EC 3.2.1.21
   H2O + alpha-Methyl-D-glucoside <=> D-glucose + methanol  (cytosol)
   Genes: g.32397.CDS.4517 or g.32397.CDS.1681 or g.32397.CDS.5321 or g.32397.CDS.5704 or g.32397.CDS.4439 or g.32397.CDS.5567 or g.32397.CDS.5798 or g.32397.CDS.4639 or g.32397.CDS.5630 or g.32397.CDS.3249 or g.32397.CDS.510 or g.32397.CDS.2379 or g.32397.CDS.4274
   MetaNetX MNXR94312

8. beta-glucosidase, EC 3.2.1.21
   H2O + beta-Methylglucoside <=> D-glucose + methanol  (cytosol)
   Genes: g.32397.CDS.4274 or g.32397.CDS.510 or g.32397.CDS.2379 or g.32397.CDS.5567 or g.32397.CDS.5630 or g.32397.CDS.4639 or g.32397.CDS.3249 or g.32397.CDS.5798 or g.32397.CDS.5321 or g.32397.CDS.1681 or g.32397.CDS.4517 or g.32397.CDS.4439 or g.32397.CDS.5704
   MetaNetX MNXR94313

9. Maltodextrin glucosidase (dextrin), EC 3.2.1.20
   Dextrin + 5 H2O => 6 D-glucose  (cytosol)
   Genes: g.32397.CDS.5233 or g.32397.CDS.1112
   MetaNetX MNXR94314

10. beta-fructofuranosidase, EC 3.2.1.26
   H2O + Sucrose 6-phosphate => D-Fructose + D-Glucose 6-phosphate  (cytosol)
   Genes: g.32397.CDS.5737
   MetaNetX MNXR82862

11. glycogen synthase (ADPGlc), EC 2.4.1.21
   ADP alpha-D-glucoside(2-) => ADP + Glycogen + H+  (cytosol)
   Genes: g.32397.CDS.5103
   MetaNetX MNXR80378

12. glycogen phosphorylase
   Glycogen + phosphate => D-Glucose 1-phosphate  (cytosol)
   Genes: g.32397.CDS.1114 or (g.32397.CDS.5153 or g.32397.CDS.857)
   MetaNetX MNXR93939

13. 3 phospho D glyceroyl phosphate alpha D glucose 1 phosphate 6 phosphotransferase
   3-Phospho-D-glyceroyl phosphate + D-Glucose 1-phosphate <=> 3-Phospho-D-glycerate + Alpha-D-Glucose 1,6-bisphosphate  (cytosol)
   Genes: g.32397.CDS.5277 or g.32397.CDS.1708 or g.32397.CDS.4900
   MetaNetX MNXR33785

14. Glucose-1-phosphate cytidylyltransferase (EC 2.7.7.33)
   CTP + D-Glucose 1-phosphate + H+ <=> CDPglucose + Diphosphate  (cytosol)
   Genes: g.32397.CDS.4929
   MetaNetX MNXR71287

15. Maltodextrin phosphorylase (maltopentaose), EC 2.4.1.1
   maltopentaose + phosphate <=> D-Glucose 1-phosphate + Maltotetraose  (cytosol)
   Genes: g.32397.CDS.1114
   MetaNetX MNXR83380

16. Maltodextrin phosphorylase (maltohexaose), EC 2.4.1.1
   Maltohexaose + phosphate <=> D-Glucose 1-phosphate + maltopentaose  (cytosol)
   Genes: g.32397.CDS.1114
   MetaNetX MNXR39735

17. Maltodextrin phosphorylase (maltoheptaose), EC 2.4.1.1
   maltoheptaose + phosphate <=> D-Glucose 1-phosphate + Maltohexaose  (cytosol)
   Genes: g.32397.CDS.1114
   MetaNetX MNXR39736

18. Amylomaltase (maltohexaose), EC 2.4.1.25
   Maltose + Maltohexaose => D-glucose + maltoheptaose  (cytosol)
   Genes: g.32397.CDS.543 or g.32397.CDS.1150
   MetaNetX MNXR94166

19. Maltodextrin glucosidase (maltoheptaose), EC 3.2.1.1
   H2O + maltoheptaose => D-glucose + Maltohexaose  (cytosol)
   Genes: g.32397.CDS.1112 or g.32397.CDS.5233
   MetaNetX MNXR94230

20. Maltodextrin glucosidase (maltohexaose), EC 3.2.1.1
   H2O + Maltohexaose => D-glucose + maltopentaose  (cytosol)
   Genes: g.32397.CDS.5233 or g.32397.CDS.1112
   MetaNetX MNXR94229

21. Amylomaltase (maltopentaose), EC 2.4.1.25
   Maltose + maltopentaose => D-glucose + Maltohexaose  (cytosol)
   Genes: g.32397.CDS.1150 or g.32397.CDS.543
   MetaNetX MNXR94165

22. Maltodextrin glucosidase (maltopentaose), EC 3.2.1.1
   H2O + maltopentaose => D-glucose + Maltotetraose  (cytosol)
   Genes: g.32397.CDS.5233 or g.32397.CDS.1112
   MetaNetX MNXR93798

23. Amylomaltase (maltotetraose), EC 2.4.1.25
   Maltose + Maltotetraose => D-glucose + maltopentaose  (cytosol)
   Genes: g.32397.CDS.1150 or g.32397.CDS.543
   MetaNetX MNXR94164

24. Maltodextrin glucosidase (maltotetraose), EC 3.2.1.1
   H2O + Maltotetraose => D-glucose + maltotriose  (cytosol)
   Genes: g.32397.CDS.1112 or g.32397.CDS.5233
   MetaNetX MNXR94228

25. Amylomaltase (maltotriose), EC 2.4.1.25
   Maltose + maltotriose => D-glucose + Maltotetraose  (cytosol)
   Genes: g.32397.CDS.1150 or g.32397.CDS.543
   MetaNetX MNXR94163

26. Maltodextrin Glucosidase (Maltotriose), EC 3.2.1.20
   H2O + maltotriose => D-glucose + Maltose  (cytosol)
   Genes: g.32397.CDS.5233 or g.32397.CDS.1112
   MetaNetX MNXR101619

27. Alpha-Glucosidase, EC 3.2.1.20
   H2O + Maltose => 2 D-glucose  (cytosol)
   Genes: (g.32397.CDS.1112 or g.32397.CDS.5233) or (g.32397.CDS.4564 or g.32397.CDS.5744 or g.32397.CDS.5866) or g.32397.CDS.4246
   KEGG R00028; MetaNetX MNXR101350

28. Isomaltose 6-alpha-D-glucanohydrolase, EC 3.2.1.10
   H2O + Isomaltose, Brachiose => 2 D-glucose  (cytosol)
   Genes: g.32397.CDS.5233 or g.32397.CDS.1112
   MetaNetX MNXR93734

29. maltose-6-phosphate hydrolase, EC 3.2.1.122
   H2O + Maltose 6-phosphate => D-Glucose 6-phosphate + D-glucose  (cytosol)
   Genes: g.32397.CDS.5402 or g.32397.CDS.5031 or g.32397.CDS.5445 or g.32397.CDS.1203
   MetaNetX MNXR93691

30. trehalose-6-phosphate hydrolase, EC 3.2.1.93
   H2O + alpha,alpha-Trehalose 6-phosphate => D-Glucose 6-phosphate + D-glucose  (cytosol)
   Genes: g.32397.CDS.2144
   MetaNetX MNXR93690

Genes: g.32397.CDS.1150, g.32397.CDS.543, g.32397.CDS.2379, g.32397.CDS.510, g.32397.CDS.4274, g.32397.CDS.4439, g.32397.CDS.5704, g.32397.CDS.5321, g.32397.CDS.1681, g.32397.CDS.4517, g.32397.CDS.5630, g.32397.CDS.4639, g.32397.CDS.3249, g.32397.CDS.5798, g.32397.CDS.5567, g.32397.CDS.5233, g.32397.CDS.1112, g.32397.CDS.5737, g.32397.CDS.5277, g.32397.CDS.1708, g.32397.CDS.4900, g.32397.CDS.4929, g.32397.CDS.1114, g.32397.CDS.5153, g.32397.CDS.857, g.32397.CDS.5103, g.32397.CDS.4564, g.32397.CDS.5744, g.32397.CDS.5866, g.32397.CDS.4246, g.32397.CDS.5402, g.32397.CDS.5031, g.32397.CDS.5445, g.32397.CDS.1203, g.32397.CDS.2144